Organism: Homo sapiens
Category: Metabolite Pathway / Metabolic

Description:
(8E,12Z)-10-Hydroxyoctadeca-8,12-dienoylcarnitine is an acylcarnitine. The general role of acylcarnitines is to transport acyl-groups, organic acids and fatty acids, from the cytoplasm into the mitochondria so that they can be broken down to produce energy. As part of this process, (8E,12Z)-10-hydroxyoctadeca-8,12-dienoic acid is first transported into the cell via the long-chain fatty acid transport protein 1 (FATP1). Once inside the cell it undergoes a reaction to form an acyl-CoA derivative called (8E,12Z)-10-hydroxyoctadeca-8,12-dienoyl-CoA. This reaction is facilitated by the long-chain fatty-acid CoA ligase 1 protein, which adds a CoA moiety to appropriate acyl groups. Many acyl-CoA groups will then further react with other zwitterionic compounds such as carnitine (to form acylcarnitines) and amino acids (to form acyl amides). The carnitine needed to form acylcarnitines inside the cell is transported into the cell by the organic cation/carnitine transporter 2. In forming an acylcarnitine derivative, (8E,12Z)-10-hydroxyoctadeca-8,12-dienoyl-CoA reacts with L-carnitine to form (8E,12Z)-10-hydroxyoctadeca-8,12-dienoylcarnitine. This reaction is catalyzed by carnitine O-palmitoyltransferase. This enzyme resides in the mitochondrial outer membrane. While this reaction takes place, the (8E,12Z)-10-hydroxyoctadeca-8,12-dienoylcarnitine is moved into the mitochondrial intermembrane space. Following the reaction, the newly synthesized acylcarnitine is transported into the mitochondrial matrix by a mitochondrial carnitine/acylcarnitine carrier protein found in the mitochondrial inner membrane. Once in the matrix, (8E,12Z)-10-hydroxyoctadeca-8,12-dienoylcarnitine can react with the carnitine O-palmitoyltransferase 2 enzyme found in the mitochondrial inner membrane to once again form (8E,12Z)-10-hydroxyoctadeca-8,12-dienoyl-CoA and L-carnitine. (8E,12Z)-10-Hydroxyoctadeca-8,12-dienoyl-CoA then enters into the mitochondrial beta-oxidation pathway to form aceytl-CoA. Acetyl-CoA can go on to enter the TCA cycle, or it can react with L-carnitine to form L-acetylcarnitine in a reaction catalyzed by Carnitine O-acetyltransferase. This reaction can occur in both directions, and L-acetylcarnitine and CoA can react to form acetyl-CoA and L-carnitine in certain circumstances. Finally, acetyl-CoA in the cytosol can be catalyzed by acetyl-CoA carboxylase 1 to form malonyl-CoA, which inhibits the action of carnitine O-palmitoyltransferase 1, thereby preventing (8E,12Z)-10-hydroxyoctadeca-8,12-dienoylcarnitine from forming and thereby preventing it from being transported into the mitochondria.

Proteins:
Carnitine O-palmitoyltransferase 1, liver isoform (CPT1A, P50416); Long-chain fatty acid transport protein 1 (SLC27A1, Q6PCB7); Mitochondrial carnitine/acylcarnitine carrier protein (SLC25A20, O43772); Long-chain-fatty-acid--CoA ligase 1 (ACSL1, P33121); Acetyl-CoA carboxylase 1 (ACACA, Q13085); Malonyl-CoA decarboxylase, mitochondrial (MLYCD, O95822); Carnitine O-palmitoyltransferase 2, mitochondrial (CPT2, P23786); Carnitine O-acetyltransferase (CRAT, P43155); Transporter

Genes in the diagram:
SLC22A5

Compounds and other labels in the diagram:
Acetyl-CoA; Adenosine monophosphate; Adenosine triphosphate; Biotin; Carbon dioxide; Coenzyme A; Fatty Acids; L-Acetylcarnitine; L-Carnitine; Magnesium; Malonyl-CoA; Manganese; Pyrophosphate

Reactions among these elements:
1. Malonyl-CoA => Acetyl-CoA + Carbon dioxide; catalyst: Malonyl-CoA decarboxylase, mitochondrial (MLYCD)
2. Acetyl-CoA + L-Carnitine <=> L-Acetylcarnitine + Coenzyme A; catalyst: Carnitine O-acetyltransferase (CRAT)
3. L-Acetylcarnitine + L-Carnitine => Acetyl-CoA + Coenzyme A; catalyst: Carnitine O-acetyltransferase (CRAT)
4. Acetyl-CoA => Malonyl-CoA; catalyst: Acetyl-CoA carboxylase 1 (ACACA)

References:
PMID 1607358, PMID 8584017, PMID 14702039, PMID 12189492, PMID 7892212

Pathway: Acylcarnitine (8E,12Z)-10-Hydroxyoctadeca-8,12-dienoylcarnitine (SMP0124339, PW125795)